# Photosynthesis > photophosphorylation > photosystem II > photosynthetic acclimation > non-photochemical quenching (NPQ) > qE/qZ-type quenching > xanthophyll cycle > zeaxanthin epoxidase (ZEP)

Organism: Oryza brachyantha
Source: MapMan bin assignment (PLAZA 5.0)

Genes assigned to this bin (1):
- OB04G21500

Identifier: 1.1.1.5.3.1.2.2
Parent bin: Photosynthesis > photophosphorylation > photosystem II > photosynthetic acclimation > non-photochemical quenching (NPQ) > qE/qZ-type quenching > xanthophyll cycle
